Protein glycosylation in Marisediminitalea aggregata

Class: Protein modification. Proteins placed by automatic annotation (unreviewed entries).

Member: GDP-Man:Man1GlcNAc2-PP-dolichol alpha-1,3-mannosyltransferase (EC 2.4.1.132); GDP-Man:Man2GlcNAc2-PP-dolichol alpha-1,6-mannosyltransferase (EC 2.4.1.257). Genes: SAMN05216361_4042 (A0A1M5R546)
  a beta-D-Man-(1->4)-beta-D-GlcNAc-(1->4)-alpha-D-GlcNAc-diphospho-di-trans,poly-cis-dolichol + GDP-alpha-D-mannose = an alpha-D-Man-(1->3)-beta-D-Man-(1->4)-beta-D-GlcNAc-(1->4)-alpha-D-GlcNAc-diphospho-di-trans,poly-cis-dolichol + GDP + H(+) [RHEA:29515]
  an alpha-D-Man-(1->3)-beta-D-Man-(1->4)-beta-D-GlcNAc-(1->4)-alpha-D-GlcNAc-diphospho-di-trans,poly-cis-dolichol + GDP-alpha-D-mannose = an alpha-D-Man-(1->3)-[alpha-D-Man-(1->6)]-beta-D-Man-(1->4)-beta-D-GlcNAc-(1->4)-alpha-D-GlcNAc-diphospho-di-trans,poly-cis-dolichol + GDP + H(+) [RHEA:29519]
